Organism: Affinibrenneria salicis. Proteins placed by automatic annotation (unreviewed entries).

Member: cysteine desulfurase (EC 2.8.1.7). Genes: iscS (FJU30_23515, A0A5J5FRC2)
  (sulfur carrier)-H + L-cysteine = (sulfur carrier)-SH + L-alanine [RHEA:43892]
Member: cysteine desulfurase (EC 2.8.1.7); selenocysteine lyase (EC 4.4.1.16). Genes: sufS (FJU30_08370, A0A5J5G3M0)
  (sulfur carrier)-H + L-cysteine = (sulfur carrier)-SH + L-alanine [RHEA:43892]
  L-selenocysteine + AH2 = hydrogenselenide + L-alanine + A + H(+) [RHEA:11632]
Other members. Genes: sufE (FJU30_08375, A0A5J5G4V4)

Pathway: iron-sulfur cluster biosynthesis (cofactor biosynthesis) in Affinibrenneria salicis.
